Organism: Sequoiadendron giganteum
Source: MapMan bin assignment (PLAZA 5.0)

Genes assigned to this bin (1):
- SEGI_04021

MapMan bin: Protein homeostasis > protein quality control > ER Quality Control (ERQC) machinery > BiP chaperone system > co-chaperone (ERdj7)
Identifier: 19.1.1.2.4
Parent bin: Protein homeostasis > protein quality control > ER Quality Control (ERQC) machinery > BiP chaperone system
